L-histidine biosynthesis in Tepidimonas alkaliphilus

Class: Amino-acid biosynthesis. Proteins placed by automatic annotation (unreviewed entries).

Sub-pathway: L-histidine from 5-phospho-alpha-D-ribose 1-diphosphate
Step 1 of 9: ATP phosphoribosyltransferase (EC 2.4.2.17). Genes: hisG (Talka_01135, A0A554W9J1)
  1-(5-phospho-beta-D-ribosyl)-ATP + diphosphate = 5-phospho-alpha-D-ribose 1-diphosphate + ATP [RHEA:18473]
Step 2 of 9: phosphoribosyl-ATP diphosphatase (EC 3.6.1.31). Genes: hisE (Talka_01143, A0A554W9J2)
  1-(5-phospho-beta-D-ribosyl)-ATP + H2O = 1-(5-phospho-beta-D-ribosyl)-5'-AMP + diphosphate + H(+) [RHEA:22828]
Step 3 of 9: phosphoribosyl-AMP cyclohydrolase (EC 3.5.4.19); phosphoribosyl-ATP diphosphatase (EC 3.6.1.31). Genes: hisI (Talka_01142, A0A554W9J7)
  1-(5-phospho-beta-D-ribosyl)-5'-AMP + H2O = 1-(5-phospho-beta-D-ribosyl)-5-[(5-phospho-beta-D-ribosylamino)methylideneamino]imidazole-4-carboxamide [RHEA:20049]
  1-(5-phospho-beta-D-ribosyl)-ATP + H2O = 1-(5-phospho-beta-D-ribosyl)-5'-AMP + diphosphate + H(+) [RHEA:22828]
Step 4 of 9: 1-(5-phosphoribosyl)-5-[(5-phosphoribosylamino)methylideneamino]imidazole-4-carboxamide isomerase (EC 5.3.1.16). Genes: hisA (Talka_01140, A0A554W9M6)
  1-(5-phospho-beta-D-ribosyl)-5-[(5-phospho-beta-D-ribosylamino)methylideneamino]imidazole-4-carboxamide = 5-[(5-phospho-1-deoxy-D-ribulos-1-ylimino)methylamino]-1-(5-phospho-beta-D-ribosyl)imidazole-4-carboxamide [RHEA:15469]
Step 5 of 9: imidazole glycerol-phosphate synthase (EC 4.3.2.10). Genes: hisF (Talka_01141, A0A554W9J0)
  5-[(5-phospho-1-deoxy-D-ribulos-1-ylimino)methylamino]-1-(5-phospho-beta-D-ribosyl)imidazole-4-carboxamide + L-glutamine = D-erythro-1-(imidazol-4-yl)glycerol 3-phosphate + 5-amino-1-(5-phospho-beta-D-ribosyl)imidazole-4-carboxamide + L-glutamate + H(+) [RHEA:24793]
Step 5 of 9: imidazole glycerol-phosphate synthase (EC 4.3.2.10); glutaminase (EC 3.5.1.2). Genes: hisH (Talka_01139, A0A554W9J3)
  5-[(5-phospho-1-deoxy-D-ribulos-1-ylimino)methylamino]-1-(5-phospho-beta-D-ribosyl)imidazole-4-carboxamide + L-glutamine = D-erythro-1-(imidazol-4-yl)glycerol 3-phosphate + 5-amino-1-(5-phospho-beta-D-ribosyl)imidazole-4-carboxamide + L-glutamate + H(+) [RHEA:24793]
  L-glutamine + H2O = L-glutamate + NH4(+) [RHEA:15889]
Step 6 of 9: imidazoleglycerol-phosphate dehydratase (EC 4.2.1.19). Genes: hisB (Talka_01138, A0A554W9J6)
  D-erythro-1-(imidazol-4-yl)glycerol 3-phosphate = 3-(imidazol-4-yl)-2-oxopropyl phosphate + H2O [RHEA:11040]
Step 7 of 9: histidinol-phosphate transaminase (EC 2.6.1.9). Genes: hisC2_2 (Talka_01137, A0A554W9I9)
  L-histidinol phosphate + 2-oxoglutarate = 3-(imidazol-4-yl)-2-oxopropyl phosphate + L-glutamate [RHEA:23744]
Step 9 of 9: histidinol dehydrogenase (EC 1.1.1.23). Genes: hisD (Talka_01136, A0A554W9J4)
  L-histidinol + 2 NAD(+) + H2O = L-histidine + 2 NADH + 3 H(+) [RHEA:20641]

Not placed at a step:
Other members. Genes: hisZ (Talka_00251, A0A554WDD2)
